Amine and polyamine biosynthesis

Organism: Citrus clementina
Source: Plant Reactome R-CCL-5096066; GO: amine biosynthetic process (GO:0009309)

Inferred computationally, by protein orthology, from the curated rice pathway; names of forms and residue numbers follow that pathway's proteins.

Part of: Metabolism and regulation
Contains the pathways:
- Putrescine biosynthesis I
- Putrescine biosynthesis II
- Spermine biosynthesis
- Spermidine biosynthesis
- Allantoin degradation

Members (sub-pathways included) (14): LOC18031184, LOC18032021, LOC18032165, LOC18032479, LOC18034135, LOC18034315, LOC18036951, LOC18038162, LOC18047449, LOC18047724, LOC18049398, LOC18050862, LOC18053552, LOC18053721